Pathway: Monobactam biosynthesis - Thiorhodovibrio frisius
KEGG pathway tfri00261
Organism: Thiorhodovibrio frisius (Prokaryotes > Bacteria > other Gammaproteobacteria > Thiorhodovibrio)
Genes are placed on KEGG's reference pathway by orthology. The organism may not use every step.
Only part of this genome's gene assignments is listed here.
Class: Metabolism > Biosynthesis of other secondary metabolites

Monobactams are beta-lactam antibiotics containing a monocyclic beta-lactam nucleus, which is structurally different from penicillin and cephalosporin core structures with another fused ring. This diagram shows biosynthesis of nocardicin A, a naturally occurring monobactam, via the pentapeptide formed by condensation of L-4-hydroxyphenylglycine (L-pHPG), L-arginine and L-serine. Other naturally occurring monobactams are also shown but the biosynthetic pathway is not yet fully characterized. Sulfazecin and other 3-aminomonobactamic acid derivatives are derived from serine or threonine, and tabtoxinine-beta-lactam is a phytotoxin. Aztreonam, a synthetic monobactam originally isolated as SQ 26,180 from Chromobacterium violaceum, is the first clinically used monobactam.

Reactions:
- L-Aspartate => 4-Phospho-L-aspartate. ATP + L-Aspartate <=> ADP + 4-Phospho-L-aspartate (R00480, EC 2.7.2.4). Catalysed by aspartate kinase: lysC (Thiofri_03558).
- Sulfate => Adenylyl sulfate. ATP + Sulfate <=> Diphosphate + Adenylyl sulfate (R00529, EC 2.7.7.4). Catalysed by sulfate adenylyltransferase: sat (Thiofri_03810).
- Pyruvate + L-Aspartate 4-semialdehyde => (2S,4S)-4-Hydroxy-2,3,4,5-tetrahydrodipicolinate. L-Aspartate 4-semialdehyde + Pyruvate <=> (2S,4S)-4-Hydroxy-2,3,4,5-tetrahydrodipicolinate + H2O (R10147, EC 4.3.3.7). Catalysed by 4-hydroxy-tetrahydrodipicolinate synthase: dapA (Thiofri_03914).
- (2S,4S)-4-Hydroxy-2,3,4,5-tetrahydrodipicolinate => 2,3,4,5-Tetrahydrodipicolinate. 2,3,4,5-Tetrahydrodipicolinate + NAD+ + H2O <=> (2S,4S)-4-Hydroxy-2,3,4,5-tetrahydrodipicolinate + NADH + H+ (R04198, EC 1.17.1.8). Catalysed by 4-hydroxy-tetrahydrodipicolinate reductase: dapB (Thiofri_03790).
- (2S,4S)-4-Hydroxy-2,3,4,5-tetrahydrodipicolinate => 2,3,4,5-Tetrahydrodipicolinate. 2,3,4,5-Tetrahydrodipicolinate + NADP+ + H2O <=> (2S,4S)-4-Hydroxy-2,3,4,5-tetrahydrodipicolinate + NADPH + H+ (R04199, EC 1.17.1.8). Catalysed by 4-hydroxy-tetrahydrodipicolinate reductase: dapB.

Other genes on the map:
- asd (Thiofri_02406): aspartate-semialdehyde dehydrogenase [K00133; EC 1.2.1.11]
